Pathway: Glyoxylate and dicarboxylate metabolism - Chloroherpeton thalassium
KEGG pathway cts00630
Organism: Chloroherpeton thalassium (Prokaryotes > Bacteria > Chlorobiota > Chloroherpeton)
Projected from a reference pathway through KEGG orthologs, so not all of it need apply to this organism.
Class: Metabolism > Carbohydrate metabolism

[Glyoxylate cycle (module M00012, partly present)]
1) Acetyl-CoA + Oxaloacetate <=> Citrate. Citrate + CoA <=> Acetyl-CoA + H2O + Oxaloacetate (R00351, EC 2.3.3.1). Catalysed by citrate synthase: Ctha_0613.
2) Citrate <=> cis-Aconitate. Citrate <=> cis-Aconitate + H2O (R01325, EC 4.2.1.3). Catalysed by aconitate hydratase: Ctha_2453.
3) cis-Aconitate <=> Isocitrate. Isocitrate <=> cis-Aconitate + H2O (R01900, EC 4.2.1.3). Catalysed by aconitate hydratase: Ctha_2453.
4) Isocitrate => Glyoxylate. Reaction R00479. No gene is listed for this step.
5) Acetyl-CoA + Glyoxylate => (S)-Malate. Reaction R00472 or R00473 then R10612. No gene is listed for this step.
6) (S)-Malate <=> Oxaloacetate. (S)-Malate + NAD+ <=> Oxaloacetate + NADH + H+ (R00342, EC 1.1.1.37). Catalysed by malate dehydrogenase: Ctha_0098.

[Propanoyl-CoA metabolism, propanoyl-CoA => succinyl-CoA (module M00741, partly present)]
1) Propanoyl-CoA => (S)-Methylmalonyl-CoA. ATP + Propanoyl-CoA + HCO3- <=> ADP + Orthophosphate + (S)-Methylmalonyl-CoA (R01859, EC 6.4.1.3). Catalysed by propionyl-CoA carboxylase alpha subunit: Ctha_2638.
2) (S)-Methylmalonyl-CoA => (R)-Methylmalonyl-CoA. (R)-Methylmalonyl-CoA <=> (S)-Methylmalonyl-CoA (R02765, EC 5.1.99.1). Catalysed by methylmalonyl-CoA/ethylmalonyl-CoA epimerase: Ctha_0589.
3) (R)-Methylmalonyl-CoA <=> Succinyl-CoA (R00833, EC 5.4.99.2). Catalysed by methylmalonyl-CoA mutase: Ctha_0849, Ctha_0850.

[Further reactions]
* (2S)-Ethylmalonyl-CoA <=> (2R)-Ethylmalonyl-CoA (R09979, EC 5.1.99.1). Catalysed by methylmalonyl-CoA/ethylmalonyl-CoA epimerase: Ctha_0589.
* D-Ribulose 1,5-bisphosphate => 2-Phosphoglycolate + 3-Phospho-D-glycerate. D-Ribulose 1,5-bisphosphate + Oxygen <=> 3-Phospho-D-glycerate + 2-Phosphoglycolate (R03140, EC 4.1.1.39). Catalysed by ribulose-bisphosphate carboxylase large chain: Ctha_1707.
* 2-Phosphoglycolate => Glycolate. 2-Phosphoglycolate + H2O <=> Glycolate + Orthophosphate (R01334, EC 3.1.3.18). Catalysed by phosphoglycolate phosphatase: Ctha_0075, Ctha_1644.
* Glycine => L-Serine. 5,10-Methylenetetrahydrofolate + Glycine + H2O <=> Tetrahydrofolate + L-Serine (R00945, EC 2.1.2.1). Catalysed by glycine hydroxymethyltransferase: Ctha_1957.
* Glycine => Ammonia. Glycine + Tetrahydrofolate + NAD+ <=> 5,10-Methylenetetrahydrofolate + Ammonia + CO2 + NADH + H+ (R01221, EC 1.4.1.27). Catalysed by glycine cleavage system P protein (glycine dehydrogenase) subunit 1: Ctha_1983; glycine cleavage system P protein (glycine dehydrogenase) subunit 2: Ctha_1563; dihydrolipoyl dehydrogenase: Ctha_2180; glycine cleavage system T protein (aminomethyltransferase): Ctha_0507; glycine cleavage system H protein: Ctha_1984, Ctha_0129, Ctha_0140.
* 2-Oxoglutarate + Glyoxylate => 2-Hydroxy-3-oxoadipate. 2-Hydroxy-3-oxoadipate + CO2 <=> 2-Oxoglutarate + Glyoxylate (R00474, EC 2.2.1.5). Catalysed by multifunctional 2-oxoglutarate metabolism enzyme: Ctha_2569.
* L-Glutamate => L-Glutamine. ATP + L-Glutamate + Ammonia <=> ADP + Orthophosphate + L-Glutamine (R00253, EC 6.3.1.2). Catalysed by glutamine synthetase: Ctha_0042.
* L-Glutamine + 2-Oxoglutarate => L-Glutamate. 2 L-Glutamate + 2 Oxidized ferredoxin <=> L-Glutamine + 2-Oxoglutarate + 2 Reduced ferredoxin + 2 H+ (R00021, EC 1.4.7.1). Catalysed by glutamate synthase (ferredoxin): Ctha_0711.
* D-Glycerate => 2-Phospho-D-glycerate. D-Glycerate + ATP <=> 2-Phospho-D-glycerate + ADP (R08572, EC 2.7.1.165). Catalysed by glycerate 2-kinase: Ctha_2673.
* Acetate => Acetyl-CoA. ATP + Acetate + CoA <=> AMP + Diphosphate + Acetyl-CoA (R00235, EC 6.2.1.1). Catalysed by acetyl-CoA synthetase: Ctha_2157, Ctha_0229, Ctha_0461.

[Modules complete in this genome]
* Glycine cleavage system (M00621)
